L-valine biosynthesis in Chryseobacterium oleae

Class: Amino-acid biosynthesis. Proteins placed by automatic annotation (unreviewed entries).

Sub-pathway: L-valine from pyruvate
Step 1 of 4: acetolactate synthase (EC 2.2.1.6). Genes: SAMN05421594_1899 (A0A1I4XJP0)
  2 pyruvate + H(+) = (2S)-2-acetolactate + CO2 [RHEA:25249]
Step 3 of 4: dihydroxy-acid dehydratase (EC 4.2.1.9). Genes: ilvD (SAMN05421594_1898, A0A1I4XL32)
  (2R,3R)-2,3-dihydroxy-3-methylpentanoate = (S)-3-methyl-2-oxopentanoate + H2O [RHEA:27694]
  (2R)-2,3-dihydroxy-3-methylbutanoate = 3-methyl-2-oxobutanoate + H2O [RHEA:24809]
Step 4 of 4: branched-chain-amino-acid transaminase (EC 2.6.1.42). Genes: ilvE (SAMN05421594_1897, A0A1I4XL22), SAMN05421594_2556 (A0A1I4YPJ8)
  L-isoleucine + 2-oxoglutarate = (S)-3-methyl-2-oxopentanoate + L-glutamate [RHEA:24801]
  L-leucine + 2-oxoglutarate = 4-methyl-2-oxopentanoate + L-glutamate [RHEA:18321]
  L-valine + 2-oxoglutarate = 3-methyl-2-oxobutanoate + L-glutamate [RHEA:24813]

Not placed at a step:
Other members. Genes: SAMN05421594_1901 (A0A1I4XJN9)
